Hydrogen sulfide biosynthesis in Micromonospora radicis

Class: Sulfur metabolism. Proteins placed by automatic annotation (unreviewed entries).

Sub-pathway: sulfite from sulfate
Step 1 of 3: sulfate adenylyltransferase (EC 2.7.7.4). Genes: cysN (D2L64_08720, A0A418MXN6)
  sulfate + ATP + H(+) = adenosine 5'-phosphosulfate + diphosphate [RHEA:18133]
